Organism: Flavobacterium saccharophilum. Proteins placed by automatic annotation (unreviewed entries).

Member: UDP-glucose--hexose-1-phosphate uridylyltransferase (EC 2.7.7.12). Genes: SAMN05444366_0554 (A0A1M7A7Z4)
  alpha-D-galactose 1-phosphate + UDP-alpha-D-glucose = alpha-D-glucose 1-phosphate + UDP-alpha-D-galactose [RHEA:13989]
Member: UDP-glucose 4-epimerase (EC 5.1.3.2). Genes: SAMN05444366_4155 (A0A1M7LJZ9)
  UDP-alpha-D-glucose = UDP-alpha-D-galactose [RHEA:22168]

Pathway: galactose metabolism (carbohydrate metabolism) in Flavobacterium saccharophilum.
